5-phospho-alpha-D-ribose 1-diphosphate biosynthesis in Alsobacter soli

Class: Metabolic intermediate biosynthesis. Proteins placed by automatic annotation (unreviewed entries).

Sub-pathway: 5-phospho-alpha-D-ribose 1-diphosphate from D-ribose 5-phosphate (route I)
Step 1 of 1: ribose-phosphate diphosphokinase (EC 2.7.6.1). Genes: prs (SLNSH_00165, A0A2T1HYR7)
  D-ribose 5-phosphate + ATP = 5-phospho-alpha-D-ribose 1-diphosphate + AMP + H(+) [RHEA:15609]

Not placed at a step:
Member: phosphopentomutase (EC 5.4.2.7). Genes: deoB (SLNSH_05340, A0A2T1HXK1)
  2-deoxy-alpha-D-ribose 1-phosphate = 2-deoxy-D-ribose 5-phosphate [RHEA:27658]
  alpha-D-ribose 1-phosphate = D-ribose 5-phosphate [RHEA:18793]
